MapMan bin: Protein biosynthesis > ribosome biogenesis > small ribosomal subunit (SSU)
Species: Aquilegia oxysepala
Database: MapMan bin assignment (PLAZA 5.0)
Identifier: 17.1.3
Parent bin: Protein biosynthesis > ribosome biogenesis
Child terms with annotated genes: Protein biosynthesis > ribosome biogenesis > small ribosomal subunit (SSU) > SSU proteome (71); Protein biosynthesis > ribosome biogenesis > small ribosomal subunit (SSU) > SSU processome (34)

Protein biosynthesis > ribosome biogenesis > small ribosomal subunit (SSU) > SSU proteome (71):
Aqoxy1G00444, Aqoxy1G00457, Aqoxy1G00846, Aqoxy1G00918, Aqoxy1G01311, Aqoxy2G00175, Aqoxy2G00523, Aqoxy2G00713, Aqoxy2G00802, Aqoxy2G01024, Aqoxy2G01083, Aqoxy2G01784, Aqoxy2G02013, Aqoxy2G02387, Aqoxy2G02568, Aqoxy2G02988, Aqoxy2G03387, Aqoxy2G03562, Aqoxy3G00143, Aqoxy3G00263, Aqoxy3G00487, Aqoxy3G01287, Aqoxy3G01664, Aqoxy3G02058, Aqoxy3G03340,
Aqoxy3G03591, Aqoxy3G03624, Aqoxy3G03970, Aqoxy3G04203, Aqoxy3G04240, Aqoxy4G01656, Aqoxy4G02194, Aqoxy4G02383, Aqoxy4G02701, Aqoxy4G02745, Aqoxy4G02761, Aqoxy4G03005, Aqoxy4G03195, Aqoxy5G00041, Aqoxy5G00241, Aqoxy5G00421, Aqoxy5G00474, Aqoxy5G00717, Aqoxy5G00895, Aqoxy5G00926, Aqoxy5G01191, Aqoxy5G01460, Aqoxy5G01758, Aqoxy5G01925, Aqoxy5G02350,
Aqoxy5G02743, Aqoxy5G03940, Aqoxy5G03943, Aqoxy6G00728, Aqoxy6G01270, Aqoxy6G01290, Aqoxy6G01524, Aqoxy6G01765, Aqoxy6G01796, Aqoxy6G02959, Aqoxy7G00655, Aqoxy7G01078, Aqoxy7G01306, Aqoxy7G01341, Aqoxy7G02325, Aqoxy7G02529, Aqoxy7G03452, Aqoxy7G03555, Aqoxy7G03656, Aqoxy7G04124, Aqoxy7G04158

Protein biosynthesis > ribosome biogenesis > small ribosomal subunit (SSU) > SSU processome (34):
Aqoxy5G03165, Aqoxy6G01924, Aqoxy6G01670, Aqoxy6G01597, Aqoxy3G03719, Aqoxy7G00894, Aqoxy1G01607, Aqoxy7G00557, Aqoxy3G02935, Aqoxy6G01122, Aqoxy6G00620, Aqoxy4G00646, Aqoxy1G02721, Aqoxy1G02521, Aqoxy2G00126, Aqoxy2G02393, Aqoxy5G00056, Aqoxy2G02932, Aqoxy2G03155, Aqoxy4G03102, Aqoxy7G00839, Aqoxy1G00948, Aqoxy1G03121, Aqoxy5G00344, Aqoxy2G03324,
Aqoxy7G02078, Aqoxy6G00730, Aqoxy7G01402, Aqoxy3G00456, Aqoxy5G01320, Aqoxy3G02883, Aqoxy5G01707, Aqoxy3G00614, Aqoxy3G02274
